Phosphatidylcholine biosynthesis in Ectocarpus siliculosus

Class: Phospholipid metabolism. Proteins placed by automatic annotation (unreviewed entries).

Other members. Genes: Esi_0053_0082 (D8LPT1)
